Organism: Homo sapiens

Components:
1. ERO1A (ERO1-like protein alpha, UniProt Q96HE7)
2. ERP44 (Endoplasmic reticulum resident protein 44, UniProt Q9BS26)

hu.MAP: huMAP3_02590.1
Evidence: machine learning method evidence used in automatic assertion (ECO:0008004)

Complex: Predicted complex ERO1A-ERP44
Complex Portal accession: CPX-14275